NAD(+) biosynthesis in Hirondellea gigas

Class: Cofactor biosynthesis. Proteins placed by automatic annotation (unreviewed entries).

Sub-pathway: iminoaspartate from L-aspartate (oxidase route)
Step 1 of 1: L-aspartate oxidase (EC 1.4.3.16). Genes: A0A2P2IF00
  L-aspartate + O2 = iminosuccinate + H2O2 [RHEA:25876]

Sub-pathway: nicotinamide D-ribonucleotide from 5-phospho-alpha-D-ribose 1-diphosphate and nicotinamide
Step 1 of 1: nicotinamide phosphoribosyltransferase (EC 2.4.2.12). Genes: A0A6A7GB01
  beta-nicotinamide D-ribonucleotide + diphosphate = 5-phospho-alpha-D-ribose 1-diphosphate + nicotinamide + H(+) [RHEA:16149]

Sub-pathway: nicotinate D-ribonucleotide from nicotinate
Step 1 of 1: nicotinate phosphoribosyltransferase (EC 6.3.4.21). Genes: A0A2P2I7E0, A0A2P2I9B7, A0A2R5L103, A0A6A7G1C9, A0A6A7GAJ7
  5-phospho-alpha-D-ribose 1-diphosphate + nicotinate + ATP + H2O = nicotinate beta-D-ribonucleotide + ADP + phosphate + diphosphate [RHEA:36163]

Sub-pathway: deamido-NAD(+) from nicotinate D-ribonucleotide
Step 1 of 1: nicotinate-nucleotide adenylyltransferase (EC 2.7.7.18); nicotinamide-nucleotide adenylyltransferase (EC 2.7.7.1). Genes: A0A2P2I5G8, A0A6A7G731
  nicotinate beta-D-ribonucleotide + ATP + H(+) = deamido-NAD(+) + diphosphate [RHEA:22860]
  beta-nicotinamide D-ribonucleotide + ATP + H(+) = diphosphate + NAD(+) [RHEA:21360]

Sub-pathway: NAD(+) from deamido-NAD(+) (L-Gln route)
Step 1 of 1: NAD(+) synthase (glutamine-hydrolyzing) (EC 6.3.5.1). Genes: A0A6A7G1H9
  deamido-NAD(+) + L-glutamine + ATP + H2O = L-glutamate + AMP + diphosphate + NAD(+) + H(+) [RHEA:24384]

Sub-pathway: quinolinate from L-kynurenine
Step 1 of 3: kynurenine 3-monooxygenase (EC 1.14.13.9). Genes: A0A2P2I3X1, A0A6A7FV58
  L-kynurenine + NADPH + O2 + H(+) = 3-hydroxy-L-kynurenine + NADP(+) + H2O [RHEA:20545]

Not placed at a step:
Other members. Genes: A0A2P2I2C7, A0A2P2I8W6, A0A2P2IET0, A0A2P2IFB3, A0A2P2IFS1, A0A2P2IG22, A0A2R5L1G2, A0A2R5L1P0, A0A6A7G9E6
